FAD biosynthesis in Phaetusa simplex

Class: Cofactor biosynthesis. Proteins placed by automatic annotation (unreviewed entries).

Sub-pathway: FAD from FMN
Step 1 of 1: FAD synthase (EC 2.7.7.2). Genes: Flad1 (PHASIM_R08539, A0A7L4BNU4)
  FMN + ATP + H(+) = FAD + diphosphate [RHEA:17237]
